Chorismate biosynthesis in Ramlibacter tataouinensis TTB310

Class: Metabolic intermediate biosynthesis. Proteins placed by automatic annotation (unreviewed entries).

Sub-pathway: chorismate from D-erythrose 4-phosphate and phosphoenolpyruvate
Step 1 of 7: 3-deoxy-7-phosphoheptulonate synthase (EC 2.5.1.54). Genes: aroG (Rta_09930, F5XZP8)
  D-erythrose 4-phosphate + phosphoenolpyruvate + H2O = 7-phospho-2-dehydro-3-deoxy-D-arabino-heptonate + phosphate [RHEA:14717]
Step 2 of 7: 3-dehydroquinate synthase (EC 4.2.3.4). Genes: aroB (Rta_08030, F5XY91)
  7-phospho-2-dehydro-3-deoxy-D-arabino-heptonate = 3-dehydroquinate + phosphate [RHEA:21968]
Step 3 of 7: 3-dehydroquinate dehydratase (EC 4.2.1.10). Genes: aroD (Rta_09280, F5XZ25)
  3-dehydroquinate = 3-dehydroshikimate + H2O [RHEA:21096]
Step 4 of 7: shikimate dehydrogenase (NADP(+)) (EC 1.1.1.25). Genes: aroE (Rta_09870, F5XZP2)
  shikimate + NADP(+) = 3-dehydroshikimate + NADPH + H(+) [RHEA:17737]
Step 5 of 7: shikimate kinase (EC 2.7.1.71). Genes: aroK (Rta_08020, F5XY90), aroK (Rta_22320, F5XZW8)
  shikimate + ATP = 3-phosphoshikimate + ADP + H(+) [RHEA:13121]
Step 6 of 7: 3-phosphoshikimate 1-carboxyvinyltransferase (EC 2.5.1.19). Genes: cmk (Rta_13650, F5Y3H7)
  3-phosphoshikimate + phosphoenolpyruvate = 5-O-(1-carboxyvinyl)-3-phosphoshikimate + phosphate [RHEA:21256]
Step 7 of 7: chorismate synthase (EC 4.2.3.5). Genes: aroC (Rta_14580, F5Y484)
  5-O-(1-carboxyvinyl)-3-phosphoshikimate = chorismate + phosphate [RHEA:21020]
